Organism: Paenibacillus swuensis. Proteins placed by automatic annotation (unreviewed entries).

Sub-pathway: protein N(6)-(lipoyl)lysine from octanoyl-[acyl-carrier-protein]
Step 1 of 2: lipoyl(octanoyl) transferase (EC 2.3.1.181). Genes: lipB (SY83_19055, A0A172TMA2)
  octanoyl-[ACP] + L-lysyl-[protein] = N(6)-octanoyl-L-lysyl-[protein] + holo-[ACP] + H(+) [RHEA:17665]

Pathway: protein lipoylation via endogenous pathway (protein modification) in Paenibacillus swuensis.
